EMBL GEMs Litoreibacter arenae DSM 19593: Pentose phosphate pathway
Organism: Litoreibacter arenae DSM 19593
13 reactions and 13 genes.
The model file names no subsystems; reactions are grouped by the subsystem or pathway that their identifiers have in BiGG, VMH, KEGG or MetaCyc, so a group may be only a fragment of its pathway.

reaction | equation | compartment | EC | gene rule | PMID
FBA3: Sedoheptulose 1,7-bisphosphate D-glyceraldehyde-3-phosphate-lyase | Sedoheptulose 1,7-bisphosphate <-> Dihydroxyacetone phosphate + D-Erythrose 4-phosphate | cytosol | 4.1.2.13 | WP_021100102.1 or WP_021101474.1 | -
TALA: Transaldolase | Glyceraldehyde 3-phosphate + Sedoheptulose 7-phosphate <-> D-Erythrose 4-phosphate + D-Fructose 6-phosphate | cytosol | 2.2.1.2 | WP_021099468.1 | -
TKT2: Transketolase | D-Erythrose 4-phosphate + D-Xylulose 5-phosphate <-> D-Fructose 6-phosphate + Glyceraldehyde 3-phosphate | cytosol | 2.2.1.1 | WP_021100112.1 | -
TKT1: Transketolase | Alpha-D-Ribose 5-phosphate + D-Xylulose 5-phosphate <-> Glyceraldehyde 3-phosphate + Sedoheptulose 7-phosphate | cytosol | 2.2.1.1 | WP_021100112.1 | -
G6PDH2r: Glucose 6-phosphate dehydrogenase | D-Glucose 6-phosphate + NADP+ <-> 6-phospho-D-glucono-1,5-lactone + H+ + NADPH | cytosol | 1.1.1.49 | WP_021100310.1 | -
PGL: 6-phosphogluconolactonase | 6-phospho-D-glucono-1,5-lactone + H2O -> 6-Phospho-D-gluconate + H+ | cytosol | 3.1.1.31 | WP_021100309.1 | -
EDD: 6-phosphogluconate dehydratase | 6-Phospho-D-gluconate -> 2-Dehydro-3-deoxy-D-gluconate 6-phosphate + H2O | cytosol | 4.2.1.12 | WP_021100333.1 | -
EDA: 2-dehydro-3-deoxy-phosphogluconate aldolase | 2-Dehydro-3-deoxy-D-gluconate 6-phosphate -> Glyceraldehyde 3-phosphate + Pyruvate | cytosol | 4.1.2.55 | WP_021100332.1 | -
GND: Phosphogluconate dehydrogenase | 6-Phospho-D-gluconate + NADP+ -> CO2 + NADPH + D-Ribulose 5-phosphate | cytosol | 1.1.1.44 | WP_021102070.1 | -
RPE: Ribulose 5-phosphate 3-epimerase | D-Ribulose 5-phosphate <-> D-Xylulose 5-phosphate | cytosol | 5.1.3.1 | WP_021099447.1 | -
RPI: Ribose-5-phosphate isomerase | Alpha-D-Ribose 5-phosphate <-> D-Ribulose 5-phosphate | cytosol | 5.3.1.6 | WP_021099944.1 or WP_021102210.1 | -
G6PI: Glucose 6 phosphate isomerase | D-Glucose 6-phosphate <-> Beta D glucose 6 phosphate | cytosol | 5.3.1.9 | WP_021100308.1 | -
G6PBDH: Beta-D-Glucose-6-phosphate NADP+ 1-oxoreductase | NADP+ + Beta D glucose 6 phosphate -> 6-phospho-D-glucono-1,5-lactone + H+ + NADPH | cytosol | 1.1.1.49 | WP_021100310.1 | -